Regulon: Araha.4353s0017 targets
Species: Arabidopsis halleri
Database: PlantRegMap
Method: promoter motif matches that lie in conserved elements or pass the FunTFBS conservation filter

Targets with a functional binding site (FunTFBS) (9):
Araha.2699s0004, Araha.7299s0005, Araha.16573s0002, Araha.19218s0008, Araha.40425s0001, Araha.3287s0020, Araha.11061s0001, Araha.3091s0007, Araha.1654s0001

Targets with a motif in a conserved element (38):
Araha.10017s0016 Araha.10230s0011 Araha.11209s0003 Araha.1153s0007 Araha.11917s0008 Araha.1240s0009 Araha.13104s0005 Araha.13393s0003 Araha.14378s0004 Araha.15429s0007 Araha.15705s0002 Araha.17718s0001 Araha.1786s0017 Araha.18278s0003 Araha.18708s0001 Araha.19845s0009 Araha.19845s0010 Araha.2099s0004 Araha.2119s0006 Araha.21305s0008 Araha.2407s0003 Araha.25219s0009 Araha.29289s0003 Araha.3323s0008 Araha.3398s0003
Araha.3398s0004 Araha.3685s0008 Araha.39182s0006 Araha.4260s0007 Araha.4309s0016 Araha.4538s0002 Araha.4744s0005 Araha.5498s0009 Araha.57891s0004 Araha.6365s0011 Araha.8974s0009 Araha.9059s0001 Araha.9614s0008
